One carbon pool by folate - Mucilaginibacter ginsenosidivorans
KEGG pathway mgin00670
Organism: Mucilaginibacter ginsenosidivorans (Prokaryotes > Bacteria > Bacteroidota > Mucilaginibacter)
Derived from the reference map by orthology, which does not show that the pathway is active here.
Class: Metabolism > Metabolism of cofactors and vitamins

Methionine degradation (module M00035, complete in this genome)
1) L-Methionine => S-Adenosyl-L-methionine. Orthophosphate + Diphosphate + S-Adenosyl-L-methionine <=> ATP + L-Methionine + H2O (R00177, EC 2.5.1.6). Catalysed by S-adenosylmethionine synthetase: FRZ54_00860.
2) S-Adenosyl-L-methionine => S-Adenosyl-L-homocysteine. S-Adenosyl-L-methionine + DNA cytosine <=> S-Adenosyl-L-homocysteine + 5-Methylcytosine in DNA (R04858, EC 2.1.1.37). Catalysed by DNA (cytosine-5)-methyltransferase 1: FRZ54_03660.
3) S-Adenosyl-L-homocysteine => L-Homocysteine. S-Adenosyl-L-homocysteine + H2O <=> Adenosine + L-Homocysteine (R00192, EC 3.13.2.1). Catalysed by adenosylhomocysteinase: FRZ54_08715.
4) L-Serine + L-Homocysteine => L-Cystathionine. L-Serine + L-Homocysteine <=> L-Cystathionine + H2O (R01290, EC 4.2.1.22). Catalysed by cystathionine beta-synthase: FRZ54_20230.

C1-unit interconversion, prokaryotes (module M00140, partly present)
1) Tetrahydrofolate <=> 5,10-Methylenetetrahydrofolate. 5,10-Methylenetetrahydrofolate + Glycine + H2O <=> Tetrahydrofolate + L-Serine (R00945, EC 2.1.2.1). Catalysed by glycine hydroxymethyltransferase: FRZ54_00420.
2) 5,10-Methylenetetrahydrofolate <=> 5,10-Methenyltetrahydrofolate. 5,10-Methylenetetrahydrofolate + NADP+ <=> 5,10-Methenyltetrahydrofolate + NADPH (R01220, EC 1.5.1.5). Catalysed by methylenetetrahydrofolate dehydrogenase (NADP+) / methenyltetrahydrofolate cyclohydrolase: FRZ54_16900.
3) 5,10-Methenyltetrahydrofolate <=> 10-Formyltetrahydrofolate. 5,10-Methenyltetrahydrofolate + H2O <=> 10-Formyltetrahydrofolate + H+ (R01655, EC 3.5.4.9). Catalysed by methylenetetrahydrofolate dehydrogenase (NADP+) / methenyltetrahydrofolate cyclohydrolase: FRZ54_16900.
4) 10-Formyltetrahydrofolate <=> Tetrahydrofolate. Reaction R00943. No gene is listed for this step.

Further reactions
- L-Cystathionine => L-Cysteine. L-Cystathionine + H2O <=> L-Cysteine + Ammonia + 2-Oxobutanoate (R01001, EC 4.4.1.1). Catalysed by cystathionine gamma-lyase: FRZ54_16430.
- 5-Methyltetrahydrofolate <=> Tetrahydrofolate. 5-Methyltetrahydrofolate + L-Homocysteine <=> Tetrahydrofolate + L-Methionine (R00946, EC 2.1.1.13). Catalysed by 5-methyltetrahydrofolate--homocysteine methyltransferase: metH (FRZ54_01625).
- Tetrahydrofolate <=> 5,10-Methylenetetrahydrofolate. [Protein]-S8-aminomethyldihydrolipoyllysine + Tetrahydrofolate <=> Dihydrolipoylprotein + 5,10-Methylenetetrahydrofolate + Ammonia (R04125, EC 2.1.2.10). Catalysed by glycine cleavage system T protein (aminomethyltransferase): gcvT (FRZ54_04050).
- 5,10-Methylenetetrahydrofolate <=> Dihydrofolate. dUMP + 5,10-Methylenetetrahydrofolate <=> Dihydrofolate + dTMP (R02101, EC 2.1.1.45). Catalysed by thymidylate synthase: FRZ54_20595.
- Dihydrofolate <=> Tetrahydrofolate. Tetrahydrofolate + NAD+ <=> Dihydrofolate + NADH + H+ (R00936, EC 1.5.1.3). Catalysed by dihydrofolate reductase: FRZ54_20610.
- Dihydrofolate <=> Tetrahydrofolate. Tetrahydrofolate + NADP+ <=> Dihydrofolate + NADPH + H+ (R00939, EC 1.5.1.3). Catalysed by dihydrofolate reductase: FRZ54_20610.
- 5,10-Methylenetetrahydrofolate => 5-Methyltetrahydrofolate. 5-Methyltetrahydrofolate + NAD+ <=> 5,10-Methylenetetrahydrofolate + NADH + H+ (R07168, EC 1.5.1.54). Catalysed by methylenetetrahydrofolate reductase (NADH): metF (FRZ54_01635).
- 5,10-Methenyltetrahydrofolate => Folinic acid. Folinic acid <=> 5,10-Methenyltetrahydrofolate + H2O (R02300, EC 2.1.2.10). Catalysed by glycine cleavage system T protein (aminomethyltransferase): gcvT.
- 5,10-Methenyltetrahydrofolate <=> 5-Formiminotetrahydrofolate. 5-Formiminotetrahydrofolate + H+ <=> 5,10-Methenyltetrahydrofolate + Ammonia (R02302, EC 4.3.1.4). Catalysed by glutamate formiminotransferase / formiminotetrahydrofolate cyclodeaminase: ftcD (FRZ54_10445).
- 5-Formiminotetrahydrofolate <=> Tetrahydrofolate. 5-Formiminotetrahydrofolate + L-Glutamate <=> Tetrahydrofolate + N-Formimino-L-glutamate (R02287, EC 2.1.2.5). Catalysed by glutamate formiminotransferase / formiminotetrahydrofolate cyclodeaminase: ftcD.
- 5,10-Methenyltetrahydrofolate => Tetrahydrofolate. 5'-Phosphoribosylglycinamide + 5,10-Methenyltetrahydrofolate + H2O <=> 5'-Phosphoribosyl-N-formylglycinamide + Tetrahydrofolate (R04326, EC 2.1.2.2). Catalysed by phosphoribosylglycinamide formyltransferase 1: purN (FRZ54_22765).
- Folinic acid => Tetrahydrofolate. Folinic acid + L-Glutamate <=> Tetrahydrofolate + N-Formyl-L-glutamate (R03189, EC 2.1.2.5). Catalysed by glutamate formiminotransferase / formiminotetrahydrofolate cyclodeaminase: ftcD.
- 10-Formyltetrahydrofolate => Tetrahydrofolate. 10-Formyltetrahydrofolate + H2O <=> Formate + Tetrahydrofolate (R00944, EC 3.5.1.10). Catalysed by formyltetrahydrofolate deformylase: purU (FRZ54_11000).
- 10-Formyltetrahydrofolate <=> Tetrahydrofolate. 10-Formyltetrahydrofolate + 5'-Phosphoribosylglycinamide <=> Tetrahydrofolate + 5'-Phosphoribosyl-N-formylglycinamide (R04325, EC 2.1.2.2). Catalysed by phosphoribosylglycinamide formyltransferase 1: purN.
- 10-Formyltetrahydrofolate <=> Tetrahydrofolate. 10-Formyltetrahydrofolate + 1-(5'-Phosphoribosyl)-5-amino-4-imidazolecarboxamide <=> Tetrahydrofolate + 1-(5'-Phosphoribosyl)-5-formamido-4-imidazolecarboxamide (R04560, EC 2.1.2.3). Catalysed by phosphoribosylaminoimidazolecarboxamide formyltransferase / IMP cyclohydrolase: purH (FRZ54_22755).
- Folate => Tetrahydrofolate. Tetrahydrofolate + 2 NAD+ <=> Folate + 2 NADH + 2 H+ (R00937, EC 1.5.1.3). Catalysed by dihydrofolate reductase: FRZ54_20610.
- Folate => Tetrahydrofolate. Tetrahydrofolate + 2 NADP+ <=> Folate + 2 NADPH + 2 H+ (R00940, EC 1.5.1.3). Catalysed by dihydrofolate reductase: FRZ54_20610.
- Folate <=> Dihydrofolate. Dihydrofolate + NAD+ <=> Folate + NADH + H+ (R02235, EC 1.5.1.3). Catalysed by dihydrofolate reductase: FRZ54_20610.
- Folate <=> Dihydrofolate. Dihydrofolate + NADP+ <=> Folate + NADPH + H+ (R02236, EC 1.5.1.3). Catalysed by dihydrofolate reductase: FRZ54_20610.

Other genes on the map
- gcvP (FRZ54_08755): aminomethyl-transferring glycine dehydrogenase [K00281; EC 1.4.4.2]
- lpdA (FRZ54_15130): dihydrolipoyl dehydrogenase [K00382; EC 1.8.1.4]
- lpdA (FRZ54_23690): dihydrolipoyl dehydrogenase [K00382; EC 1.8.1.4]
- gcvH (FRZ54_01810): glycine cleavage system H protein [K02437]

Modules complete in this genome
- Methionine degradation (M00035)
- Cysteine biosynthesis, homocysteine + serine => cysteine (M00338)
- Glycine cleavage system (M00621)
